Pathway: Vitamin B6 metabolism - Sulfuricella denitrificans
KEGG pathway sdr00750
Organism: Sulfuricella denitrificans (Prokaryotes > Bacteria > Betaproteobacteria > Sulfuricella)
Genes are placed on KEGG's reference pathway by orthology. The organism may not use every step.
Class: Metabolism > Metabolism of cofactors and vitamins

## Pyridoxal phosphate biosynthesis, erythrose-4P => pyridoxal-P (module M00124, partly present)
(1) D-Erythrose 4-phosphate <=> 4-Phospho-D-erythronate. Reaction R01825. No gene is listed for this step.
(2) 4-Phospho-D-erythronate <=> 2-Oxo-3-hydroxy-4-phosphobutanoate. Reaction R04210. No gene is listed for this step.
(3) 2-Oxo-3-hydroxy-4-phosphobutanoate <=> O-Phospho-4-hydroxy-L-threonine. O-Phospho-4-hydroxy-L-threonine + 2-Oxoglutarate <=> 2-Oxo-3-hydroxy-4-phosphobutanoate + L-Glutamate (R05085, EC 2.6.1.52). Catalysed by phosphoserine aminotransferase: SCD_n01027.
(4) O-Phospho-4-hydroxy-L-threonine => 2-Amino-3-oxo-4-phosphonooxybutyrate. O-Phospho-4-hydroxy-L-threonine + NAD+ <=> 2-Amino-3-oxo-4-phosphonooxybutyrate + NADH + H+ (R05681, EC 1.1.1.262). Catalysed by 4-hydroxythreonine-4-phosphate dehydrogenase: SCD_n02561.
(5) 2-Amino-3-oxo-4-phosphonooxybutyrate => 3-Amino-2-oxopropyl phosphate. 2-Amino-3-oxo-4-phosphonooxybutyrate <=> 3-Amino-2-oxopropyl phosphate + CO2 (R07406, EC 1.1.1.262). Catalysed by 4-hydroxythreonine-4-phosphate dehydrogenase: SCD_n02561.
(6) 3-Amino-2-oxopropyl phosphate => Pyridoxine phosphate. 3-Amino-2-oxopropyl phosphate + 1-Deoxy-D-xylulose 5-phosphate <=> Pyridoxine phosphate + Orthophosphate + 2 H2O (R05838, EC 2.6.99.2). Catalysed by pyridoxine 5-phosphate synthase: SCD_n01408.
(7) Pyridoxine phosphate => Pyridoxal phosphate. Reaction R00278. No gene is listed for this step.

## Further reactions
  O-Phospho-4-hydroxy-L-threonine => 4-Hydroxy-L-threonine. O-Phospho-4-hydroxy-L-threonine + H2O <=> 4-Hydroxy-L-threonine + Orthophosphate (R05086, EC 4.2.3.1). Catalysed by threonine synthase: SCD_n01129.
